Pyruvate fermentation to lactate in Lynx canadensis

Class: Fermentation. Proteins placed by automatic annotation (unreviewed entries).

Sub-pathway: (S)-lactate from pyruvate
Step 1 of 1: L-lactate dehydrogenase (EC 1.1.1.27). Genes: ENSLCNG00005011215.1 (A0A667HBU9), LOC115525771 (A0A667HID3), LDHB (A0A667HQ82), ENSLCNG00005018619.1 (A0A667I687)
  (S)-lactate + NAD(+) = pyruvate + NADH + H(+) [RHEA:23444]
